Organism: Haloferax marisrubri. Proteins placed by automatic annotation (unreviewed entries).

Sub-pathway: L-histidine from 5-phospho-alpha-D-ribose 1-diphosphate
Step 1 of 9: ATP phosphoribosyltransferase (EC 2.4.2.17). Genes: hisG (AUR65_003245, A0A2P4NUX7)
  1-(5-phospho-beta-D-ribosyl)-ATP + diphosphate = 5-phospho-alpha-D-ribose 1-diphosphate + ATP [RHEA:18473]
Step 2 of 9: phosphoribosyl-ATP diphosphatase (EC 3.6.1.31). Genes: hisE (AUR65_019230, A0A2P4NLB1)
  1-(5-phospho-beta-D-ribosyl)-ATP + H2O = 1-(5-phospho-beta-D-ribosyl)-5'-AMP + diphosphate + H(+) [RHEA:22828]
Step 3 of 9: phosphoribosyl-AMP cyclohydrolase (EC 3.5.4.19). Genes: hisI (AUR65_016285, A0A2P4NM49), hisI (AUR65_004115, A0A2P4NV46)
  1-(5-phospho-beta-D-ribosyl)-5'-AMP + H2O = 1-(5-phospho-beta-D-ribosyl)-5-[(5-phospho-beta-D-ribosylamino)methylideneamino]imidazole-4-carboxamide [RHEA:20049]
Step 4 of 9: 1-(5-phosphoribosyl)-5-[(5-phosphoribosylamino)methylideneamino]imidazole-4-carboxamide isomerase (EC 5.3.1.16). Genes: hisA (AUR65_004130, A0A2P4NV38)
  1-(5-phospho-beta-D-ribosyl)-5-[(5-phospho-beta-D-ribosylamino)methylideneamino]imidazole-4-carboxamide = 5-[(5-phospho-1-deoxy-D-ribulos-1-ylimino)methylamino]-1-(5-phospho-beta-D-ribosyl)imidazole-4-carboxamide [RHEA:15469]
Step 5 of 9: imidazole glycerol-phosphate synthase (EC 4.3.2.10). Genes: hisF (AUR65_012190, A0A2P4NN08)
  5-[(5-phospho-1-deoxy-D-ribulos-1-ylimino)methylamino]-1-(5-phospho-beta-D-ribosyl)imidazole-4-carboxamide + L-glutamine = D-erythro-1-(imidazol-4-yl)glycerol 3-phosphate + 5-amino-1-(5-phospho-beta-D-ribosyl)imidazole-4-carboxamide + L-glutamate + H(+) [RHEA:24793]
Step 5 of 9: imidazole glycerol-phosphate synthase (EC 4.3.2.10); glutaminase (EC 3.5.1.2). Genes: hisH (AUR65_019160, A0A2P4NL68)
  5-[(5-phospho-1-deoxy-D-ribulos-1-ylimino)methylamino]-1-(5-phospho-beta-D-ribosyl)imidazole-4-carboxamide + L-glutamine = D-erythro-1-(imidazol-4-yl)glycerol 3-phosphate + 5-amino-1-(5-phospho-beta-D-ribosyl)imidazole-4-carboxamide + L-glutamate + H(+) [RHEA:24793]
  L-glutamine + H2O = L-glutamate + NH4(+) [RHEA:15889]
Step 6 of 9: imidazoleglycerol-phosphate dehydratase (EC 4.2.1.19). Genes: hisB (AUR65_004145, A0A2P4NV49)
  D-erythro-1-(imidazol-4-yl)glycerol 3-phosphate = 3-(imidazol-4-yl)-2-oxopropyl phosphate + H2O [RHEA:11040]
Step 7 of 9: histidinol-phosphate transaminase (EC 2.6.1.9). Genes: hisC (AUR65_013495, A0A2P4NNP1)
  L-histidinol phosphate + 2-oxoglutarate = 3-(imidazol-4-yl)-2-oxopropyl phosphate + L-glutamate [RHEA:23744]
Step 9 of 9: histidinol dehydrogenase (EC 1.1.1.23). Genes: hisD (AUR65_005600, A0A2P4NTP2)
  L-histidinol + 2 NAD(+) + H2O = L-histidine + 2 NADH + 3 H(+) [RHEA:20641]

Pathway: L-histidine biosynthesis (amino-acid biosynthesis) in Haloferax marisrubri.
